# External stimuli response > symbiont > arbuscule branching

Organism: Solanum tuberosum
Source: MapMan bin assignment (PLAZA 5.0)

External stimuli response > symbiont > arbuscule branching > GRAS transcription factor (RAM1) (1):
PGSC0003DMG400020243

External stimuli response > symbiont > arbuscule branching > RAM1-dependent transcription factor (WRI5) (1):
- PGSC0003DMG400002399

External stimuli response > symbiont > arbuscule branching > transcription factor (RAD1) (2):
PGSC0003DMG400020243, LOC102586835

External stimuli response > symbiont > arbuscule branching > transcription factor (MIG1) (9):
- LOC102597958 (DELLA protein RGL1-like)
- LOC102603543 (DELLA protein RGL1-like)
- LOC102581902 (DELLA protein RGL3-like)
- LOC102581568 (DELLA protein RGL2-like)
- LOC102579368 (protein BOLA1, chloroplastic)
- LOC102597745 (DELLA protein RGL1-like)
- LOC102588713 (DELLA protein RGL1-like)
- PGSC0003DMG401009045
- LOC102594224 (DELLA protein RGL1-like)

Identifier: 26.10.2
Parent bin: External stimuli response > symbiont
Child terms with annotated genes: External stimuli response > symbiont > arbuscule branching > GRAS transcription factor (RAM1) (1); External stimuli response > symbiont > arbuscule branching > RAM1-dependent transcription factor (WRI5) (1); External stimuli response > symbiont > arbuscule branching > transcription factor (RAD1) (2); External stimuli response > symbiont > arbuscule branching > transcription factor (MIG1) (9)
